Organism: Anthoceros agrestis
Source: MapMan bin assignment (PLAZA 5.0)

GID ubiquitination complex (11):
AagrBONN_evm.TU.Sc2ySwM_117.2668, AagrBONN_evm.TU.Sc2ySwM_117.2895, AagrBONN_evm.TU.Sc2ySwM_117.3791, AagrBONN_evm.TU.Sc2ySwM_228.2194, AagrBONN_evm.TU.Sc2ySwM_228.422, AagrBONN_evm.TU.Sc2ySwM_228.4865, AagrBONN_evm.TU.Sc2ySwM_228.5276, AagrBONN_evm.TU.Sc2ySwM_340.1837, AagrBONN_evm.TU.Sc2ySwM_340.45, AagrBONN_evm.TU.Sc2ySwM_362.2414, AagrBONN_evm.TU.Sc2ySwM_369.175

MapMan bin: Protein homeostasis > ubiquitin-proteasome system > N-degron pathways > Pro/N-degron pathway
Identifier: 19.2.1.3
Parent bin: Protein homeostasis > ubiquitin-proteasome system > N-degron pathways
Child terms with annotated genes: Protein homeostasis > ubiquitin-proteasome system > N-degron pathways > Pro/N-degron pathway > GID ubiquitination complex (11)
